Carbohydrate-active enzymes of one genome, by CAZy family (locus or protein name [GenBank protein]).
Glycoside Hydrolases (GH) in 87 proteins; GlycosylTransferases (GT) in 256 proteins; Polysaccharide Lyases (PL) in 2 proteins; Carbohydrate Esterases (CE) in 2 proteins; Auxiliary Activitys (AA) in 1 proteins; Carbohydrate-Binding Modules (CBM) in 49 proteins

GH1
  MELAEGHAD_LOCUS12949 (fragment) [CAL8502688.1]
  MELAEGHAD_LOCUS3337 [CAL8491823.1]
  MELAEGHAD_LOCUS20747 [CAL8512122.1]
  MELAEGHAD_LOCUS14743 [CAL8504964.1]
GH1+GH1
  MELAEGHAD_LOCUS19650 [CAL8510752.1]
  MELAEGHAD_LOCUS22466 [CAL8514249.1]
GH1+GH1+GH1+GH1
  MELAEGHAD_LOCUS12950 (fragment) [CAL8502689.1]
GH2
  MELAEGHAD_LOCUS8517 [CAL8497526.1]
  MELAEGHAD_LOCUS19572 [CAL8510674.1]
GH13
  MELAEGHAD_LOCUS12089 [CAL8501828.1]
  MELAEGHAD_LOCUS8421 [CAL8497427.1]
  MELAEGHAD_LOCUS4835 [CAL8493444.1]
  MELAEGHAD_LOCUS867 [CAL8489057.1]
GH13+GH133
  MELAEGHAD_LOCUS4727 [CAL8493322.1]
  MELAEGHAD_LOCUS7867 [CAL8496722.1]
GH18
  MELAEGHAD_LOCUS3152 [CAL8491517.1]
  MELAEGHAD_LOCUS16832 [CAL8507413.1]
GH18+CBM14
  MELAEGHAD_LOCUS2690 [CAL8491055.1]
  MELAEGHAD_LOCUS2696 [CAL8491061.1]
  MELAEGHAD_LOCUS2695 [CAL8491060.1]
  MELAEGHAD_LOCUS2694 [CAL8491059.1]
  MELAEGHAD_LOCUS3151 [CAL8491516.1]
  MELAEGHAD_LOCUS3150 [CAL8491515.1]
  MELAEGHAD_LOCUS7337 [CAL8496139.1]
GH20
  MELAEGHAD_LOCUS16070 [CAL8506509.1]
  MELAEGHAD_LOCUS3351 [CAL8491837.1]
  MELAEGHAD_LOCUS16069 [CAL8506508.1]
  MELAEGHAD_LOCUS9602 [CAL8498842.1]
GH23
  MELAEGHAD_LOCUS746 [CAL8488936.1]
  MELAEGHAD_LOCUS748 [CAL8488938.1]
  MELAEGHAD_LOCUS747 [CAL8488937.1]
  MELAEGHAD_LOCUS6634 [CAL8495410.1]
GH27
  MELAEGHAD_LOCUS22894 [CAL8514677.1]
  MELAEGHAD_LOCUS21384 [CAL8512898.1]
  MELAEGHAD_LOCUS11770 [CAL8501391.1]
GH29
  MELAEGHAD_LOCUS10624 [CAL8500018.1]
  MELAEGHAD_LOCUS8607 [CAL8497706.1]
GH30
  MELAEGHAD_LOCUS21927 [CAL8513557.1]
GH31
  MELAEGHAD_LOCUS438 [CAL8488628.1]
  MELAEGHAD_LOCUS7105 [CAL8495889.1]
  MELAEGHAD_LOCUS5763 [CAL8494471.1]
  MELAEGHAD_LOCUS3243 [CAL8491729.1]
  MELAEGHAD_LOCUS22219 [CAL8514002.1]
  MELAEGHAD_LOCUS18147 [CAL8509009.1]
GH31+GH31
  MELAEGHAD_LOCUS12163 [CAL8501902.1]
GH33
  MELAEGHAD_LOCUS11079 [CAL8500559.1]
  MELAEGHAD_LOCUS12013 [CAL8501752.1]
GH35
  MELAEGHAD_LOCUS19401 [CAL8510503.1]
  MELAEGHAD_LOCUS12268 [CAL8502007.1]
  MELAEGHAD_LOCUS12267 [CAL8502006.1]
  MELAEGHAD_LOCUS14381 [CAL8504528.1]
  MELAEGHAD_LOCUS601 [CAL8488791.1]
GH37
  MELAEGHAD_LOCUS12644 [CAL8502383.1]
GH38
  MELAEGHAD_LOCUS3362 [CAL8491848.1]
  MELAEGHAD_LOCUS14664 [CAL8504878.1]
  MELAEGHAD_LOCUS3886 [CAL8492372.1]
GH39
  MELAEGHAD_LOCUS18324 [CAL8509186.1]
GH47
  MELAEGHAD_LOCUS20973 [CAL8512472.1]
  MELAEGHAD_LOCUS11120 (fragment) [CAL8500741.1]
  MELAEGHAD_LOCUS13692 [CAL8503712.1]
  MELAEGHAD_LOCUS13086 [CAL8502825.1]
  MELAEGHAD_LOCUS6978 [CAL8495762.1]
  MELAEGHAD_LOCUS15945 [CAL8506384.1]
  MELAEGHAD_LOCUS17479 [CAL8508186.1]
  MELAEGHAD_LOCUS18398 [CAL8509260.1]
  MELAEGHAD_LOCUS2128 (fragment) [CAL8490470.1]
GH56
  MELAEGHAD_LOCUS2244 [CAL8490586.1]
  MELAEGHAD_LOCUS6993 [CAL8495777.1]
  MELAEGHAD_LOCUS6994 [CAL8495778.1]
  MELAEGHAD_LOCUS3808 [CAL8492294.1]
  MELAEGHAD_LOCUS3137 [CAL8491502.1]
  MELAEGHAD_LOCUS2254 [CAL8490596.1]
GH59
  MELAEGHAD_LOCUS9186 [CAL8498296.1]
GH63
  MELAEGHAD_LOCUS610 [CAL8488800.1]
GH65
  MELAEGHAD_LOCUS3302 [CAL8491788.1]
GH79
  MELAEGHAD_LOCUS15668 [CAL8506107.1]
GH84
  MELAEGHAD_LOCUS32 [CAL8488222.1]
  MELAEGHAD_LOCUS15025 [CAL8505279.1]
GH85
  MELAEGHAD_LOCUS5345 [CAL8494029.1]
GH99
  MELAEGHAD_LOCUS21579 [CAL8513209.1]
  MELAEGHAD_LOCUS8722 [CAL8497832.1]
  MELAEGHAD_LOCUS10731 [CAL8500187.1]
GH116
  MELAEGHAD_LOCUS14912 [CAL8505149.1]
GHnc
  MELAEGHAD_LOCUS3318 [CAL8491804.1]
GT1
  MELAEGHAD_LOCUS1966 [CAL8490308.1]
  MELAEGHAD_LOCUS7291 [CAL8496093.1]
  MELAEGHAD_LOCUS4690 [CAL8493275.1]
  MELAEGHAD_LOCUS22725 (fragment) [CAL8514508.1]
  MELAEGHAD_LOCUS1661 [CAL8489851.1]
  MELAEGHAD_LOCUS4691 [CAL8493276.1]
  MELAEGHAD_LOCUS14350 [CAL8504497.1]
  MELAEGHAD_LOCUS20478 [CAL8511853.1]
  MELAEGHAD_LOCUS10141 [CAL8499381.1]
  MELAEGHAD_LOCUS7765 [CAL8496620.1]
  MELAEGHAD_LOCUS20479 [CAL8511854.1]
  MELAEGHAD_LOCUS18133 [CAL8508995.1]
  MELAEGHAD_LOCUS14824 [CAL8505058.1]
  MELAEGHAD_LOCUS17688 [CAL8508550.1]
  MELAEGHAD_LOCUS17618 (fragment) [CAL8508480.1]
  MELAEGHAD_LOCUS7292 [CAL8496094.1]
  MELAEGHAD_LOCUS19637 [CAL8510739.1]
  MELAEGHAD_LOCUS19636 [CAL8510738.1]
GT2
  MELAEGHAD_LOCUS401 [CAL8488591.1]
  MELAEGHAD_LOCUS21220 [CAL8512719.1]
  MELAEGHAD_LOCUS2083 [CAL8490425.1]
  MELAEGHAD_LOCUS10964 [CAL8500444.1]
  MELAEGHAD_LOCUS21520 [CAL8513092.1]
  MELAEGHAD_LOCUS3488 [CAL8491974.1]
  MELAEGHAD_LOCUS20239 [CAL8511493.1]
  MELAEGHAD_LOCUS19640 [CAL8510742.1]
GT3
  MELAEGHAD_LOCUS15548 [CAL8505987.1]
  MELAEGHAD_LOCUS5883 [CAL8494591.1]
GT4
  MELAEGHAD_LOCUS12744 [CAL8502483.1]
  MELAEGHAD_LOCUS17889 [CAL8508751.1]
  MELAEGHAD_LOCUS12814 [CAL8502553.1]
  MELAEGHAD_LOCUS14581 [CAL8504728.1]
  MELAEGHAD_LOCUS16443 [CAL8506882.1]
  MELAEGHAD_LOCUS21842 [CAL8513472.1]
GT6
  MELAEGHAD_LOCUS7126 [CAL8495925.1]
  MELAEGHAD_LOCUS7267 (fragment) [CAL8496069.1]
  MELAEGHAD_LOCUS20237 (fragment) [CAL8511491.1]
  MELAEGHAD_LOCUS7266 (fragment) [CAL8496068.1]
GT7
  MELAEGHAD_LOCUS2466 [CAL8490808.1]
  MELAEGHAD_LOCUS22045 [CAL8513828.1]
  MELAEGHAD_LOCUS3876 [CAL8492362.1]
  MELAEGHAD_LOCUS19048 [CAL8510150.1]
  MELAEGHAD_LOCUS4512 [CAL8493097.1]
  MELAEGHAD_LOCUS2943 [CAL8491308.1]
  MELAEGHAD_LOCUS4194 [CAL8492708.1]
  MELAEGHAD_LOCUS21142 [CAL8512641.1]
  MELAEGHAD_LOCUS1586 [CAL8489776.1]
  MELAEGHAD_LOCUS17248 [CAL8507858.1]
  MELAEGHAD_LOCUS22855 [CAL8514638.1]
  MELAEGHAD_LOCUS18115 [CAL8508977.1]
  MELAEGHAD_LOCUS15699 [CAL8506138.1]
  MELAEGHAD_LOCUS7822 [CAL8496677.1]
GT8
  MELAEGHAD_LOCUS13305 [CAL8503325.1]
  MELAEGHAD_LOCUS8742 [CAL8497852.1]
  MELAEGHAD_LOCUS8204 (fragment) [CAL8497105.1]
  MELAEGHAD_LOCUS3036 [CAL8491401.1]
  MELAEGHAD_LOCUS3994 [CAL8492485.1]
  MELAEGHAD_LOCUS16809 [CAL8507390.1]
  MELAEGHAD_LOCUS13521 [CAL8503541.1]
  MELAEGHAD_LOCUS7469 [CAL8496271.1]
GT8+GT49
  MELAEGHAD_LOCUS15400 [CAL8505761.1]
  MELAEGHAD_LOCUS19991 [CAL8511222.1]
GT10
  MELAEGHAD_LOCUS18405 [CAL8509267.1]
  MELAEGHAD_LOCUS12008 [CAL8501747.1]
  MELAEGHAD_LOCUS15942 [CAL8506381.1]
  MELAEGHAD_LOCUS22596 [CAL8514379.1]
  MELAEGHAD_LOCUS8723 [CAL8497833.1]
GT12
  MELAEGHAD_LOCUS5700 [CAL8494408.1]
  MELAEGHAD_LOCUS6806 [CAL8495582.1]
  MELAEGHAD_LOCUS5690 [CAL8494398.1]
  MELAEGHAD_LOCUS2518 [CAL8490868.1]
  MELAEGHAD_LOCUS8239 [CAL8497167.1]
GT13
  MELAEGHAD_LOCUS10414 [CAL8499787.1]
  MELAEGHAD_LOCUS21156 [CAL8512655.1]
  MELAEGHAD_LOCUS17554 [CAL8508261.1]
GT14
  MELAEGHAD_LOCUS16849 [CAL8507430.1]
  MELAEGHAD_LOCUS5476 [CAL8494160.1]
  MELAEGHAD_LOCUS11070 [CAL8500550.1]
  MELAEGHAD_LOCUS17717 [CAL8508579.1]
GT14+GT14
  MELAEGHAD_LOCUS3380 (fragment) [CAL8491866.1]
GT16
  MELAEGHAD_LOCUS11851 [CAL8501472.1]
  MELAEGHAD_LOCUS11669 [CAL8501290.1]
GT17
  MELAEGHAD_LOCUS691 [CAL8488881.1]
GT18
  MELAEGHAD_LOCUS718 [CAL8488908.1]
  MELAEGHAD_LOCUS10152 [CAL8499392.1]
  MELAEGHAD_LOCUS16200 [CAL8506639.1]
  MELAEGHAD_LOCUS5595 [CAL8494303.1]
GT21
  MELAEGHAD_LOCUS13806 [CAL8503826.1]
GT22
  MELAEGHAD_LOCUS20328 [CAL8511598.1]
  MELAEGHAD_LOCUS13434 (fragment) [CAL8503454.1]
  MELAEGHAD_LOCUS19263 [CAL8510365.1]
GT23
  MELAEGHAD_LOCUS11462 [CAL8501083.1]
GT24
  MELAEGHAD_LOCUS14526 [CAL8504673.1]
  MELAEGHAD_LOCUS8624 [CAL8497734.1]
GT25
  MELAEGHAD_LOCUS6052 [CAL8494760.1]
  MELAEGHAD_LOCUS17482 [CAL8508189.1]
  MELAEGHAD_LOCUS420 [CAL8488610.1]
  MELAEGHAD_LOCUS423 (fragment) [CAL8488613.1]
  MELAEGHAD_LOCUS15961 [CAL8506400.1]
GT27
  MELAEGHAD_LOCUS10529 (fragment) [CAL8499919.1]
  MELAEGHAD_LOCUS14366 [CAL8504513.1]
  MELAEGHAD_LOCUS11494 [CAL8501115.1]
GT27+CBM13
  MELAEGHAD_LOCUS8212 [CAL8497113.1]
  MELAEGHAD_LOCUS14600 [CAL8504747.1]
  MELAEGHAD_LOCUS21837 [CAL8513467.1]
  MELAEGHAD_LOCUS8572 [CAL8497636.1]
  MELAEGHAD_LOCUS20886 [CAL8512261.1]
  MELAEGHAD_LOCUS20208 [CAL8511462.1]
  MELAEGHAD_LOCUS2357 [CAL8490699.1]
  MELAEGHAD_LOCUS1861 [CAL8490051.1]
  MELAEGHAD_LOCUS3454 [CAL8491940.1]
  MELAEGHAD_LOCUS10285 [CAL8499658.1]
  MELAEGHAD_LOCUS14371 [CAL8504518.1]
  MELAEGHAD_LOCUS19690 [CAL8510792.1]
  MELAEGHAD_LOCUS10286 [CAL8499659.1]
  MELAEGHAD_LOCUS18319 [CAL8509181.1]
  MELAEGHAD_LOCUS3582 [CAL8492068.1]
  MELAEGHAD_LOCUS12616 [CAL8502355.1]
GT29
  MELAEGHAD_LOCUS13847 [CAL8503867.1]
  MELAEGHAD_LOCUS6117 [CAL8494825.1]
  MELAEGHAD_LOCUS10331 [CAL8499704.1]
  MELAEGHAD_LOCUS3425 [CAL8491911.1]
  MELAEGHAD_LOCUS13203 [CAL8503218.1]
  MELAEGHAD_LOCUS14225 [CAL8504372.1]
  MELAEGHAD_LOCUS17622 [CAL8508484.1]
  MELAEGHAD_LOCUS16256 (fragment) [CAL8506695.1]
  MELAEGHAD_LOCUS4359 [CAL8492944.1]
  MELAEGHAD_LOCUS12263 [CAL8502002.1]
  MELAEGHAD_LOCUS5351 [CAL8494035.1]
  MELAEGHAD_LOCUS9350 [CAL8498590.1]
  MELAEGHAD_LOCUS244 [CAL8488434.1]
  MELAEGHAD_LOCUS5353 (fragment) [CAL8494037.1]
  MELAEGHAD_LOCUS19081 [CAL8510183.1]
  MELAEGHAD_LOCUS10333 [CAL8499706.1]
  MELAEGHAD_LOCUS9349 [CAL8498589.1]
  MELAEGHAD_LOCUS17271 [CAL8507904.1]
  MELAEGHAD_LOCUS6709 [CAL8495485.1]
  MELAEGHAD_LOCUS9517 [CAL8498757.1]
  MELAEGHAD_LOCUS5166 [CAL8493775.1]
  MELAEGHAD_LOCUS13820 [CAL8503840.1]
  MELAEGHAD_LOCUS22124 [CAL8513907.1]
  MELAEGHAD_LOCUS3544 [CAL8492030.1]
  MELAEGHAD_LOCUS4358 [CAL8492943.1]
  MELAEGHAD_LOCUS5687 [CAL8494395.1]
  MELAEGHAD_LOCUS13780 [CAL8503800.1]
  MELAEGHAD_LOCUS13821 [CAL8503841.1]
  MELAEGHAD_LOCUS10041 [CAL8499281.1]
GT29+GT29
  MELAEGHAD_LOCUS245 (fragment) [CAL8488435.1]
GT31
  MELAEGHAD_LOCUS20272 [CAL8511526.1]
  MELAEGHAD_LOCUS16294 [CAL8506733.1]
  MELAEGHAD_LOCUS19524 [CAL8510626.1]
  MELAEGHAD_LOCUS8095 [CAL8496996.1]
  MELAEGHAD_LOCUS5971 [CAL8494679.1]
  MELAEGHAD_LOCUS20592 [CAL8511967.1]
  MELAEGHAD_LOCUS6804 [CAL8495580.1]
  MELAEGHAD_LOCUS14174 [CAL8504321.1]
  MELAEGHAD_LOCUS22175 [CAL8513958.1]
  MELAEGHAD_LOCUS16761 [CAL8507323.1]
  MELAEGHAD_LOCUS12495 [CAL8502234.1]
  MELAEGHAD_LOCUS708 [CAL8488898.1]
  MELAEGHAD_LOCUS2517 [CAL8490867.1]
  MELAEGHAD_LOCUS17198 [CAL8507805.1]
  MELAEGHAD_LOCUS507 [CAL8488697.1]
  MELAEGHAD_LOCUS22643 [CAL8514426.1]
  MELAEGHAD_LOCUS2232 [CAL8490574.1]
  MELAEGHAD_LOCUS2814 [CAL8491179.1]
  MELAEGHAD_LOCUS19655 [CAL8510757.1]
  MELAEGHAD_LOCUS18573 [CAL8509435.1]
  MELAEGHAD_LOCUS13771 [CAL8503791.1]
  MELAEGHAD_LOCUS5305 [CAL8493914.1]
  MELAEGHAD_LOCUS253 [CAL8488443.1]
  MELAEGHAD_LOCUS10379 [CAL8499752.1]
  MELAEGHAD_LOCUS254 (fragment) [CAL8488444.1]
  MELAEGHAD_LOCUS1903 [CAL8490093.1]
  MELAEGHAD_LOCUS14603 [CAL8504750.1]
  MELAEGHAD_LOCUS3587 [CAL8492073.1]
  MELAEGHAD_LOCUS1420 [CAL8489610.1]
  MELAEGHAD_LOCUS7516 [CAL8496318.1]
  MELAEGHAD_LOCUS9651 [CAL8498891.1]
  MELAEGHAD_LOCUS16794 [CAL8507375.1]
  MELAEGHAD_LOCUS921 [CAL8489111.1]
GT31+GT7
  MELAEGHAD_LOCUS8048 [CAL8496949.1]
  MELAEGHAD_LOCUS14199 [CAL8504346.1]
  MELAEGHAD_LOCUS20134 [CAL8511388.1]
GT33
  MELAEGHAD_LOCUS6434 [CAL8495142.1]
GT35
  MELAEGHAD_LOCUS14869 [CAL8505104.1]
  MELAEGHAD_LOCUS8594 [CAL8497680.1]
  MELAEGHAD_LOCUS19013 [CAL8510112.1]
GT39
  MELAEGHAD_LOCUS17805 [CAL8508667.1]
  MELAEGHAD_LOCUS8967 [CAL8498077.1]
GT41
  MELAEGHAD_LOCUS22603 [CAL8514386.1]
GT43
  MELAEGHAD_LOCUS1014 [CAL8489204.1]
  MELAEGHAD_LOCUS12269 [CAL8502008.1]
  MELAEGHAD_LOCUS19400 [CAL8510502.1]
  MELAEGHAD_LOCUS15004 [CAL8505241.1]
GT47+GT64
  MELAEGHAD_LOCUS11182 [CAL8500803.1]
  MELAEGHAD_LOCUS21277 [CAL8512776.1]
  MELAEGHAD_LOCUS11453 [CAL8501074.1]
  MELAEGHAD_LOCUS11108 [CAL8500588.1]
  MELAEGHAD_LOCUS11063 (fragment) [CAL8500543.1]
  MELAEGHAD_LOCUS20859 [CAL8512234.1]
GT49
  MELAEGHAD_LOCUS15234 [CAL8505572.1]
GT50
  MELAEGHAD_LOCUS7756 [CAL8496611.1]
GT54+CBM94
  MELAEGHAD_LOCUS2969 [CAL8491334.1]
  MELAEGHAD_LOCUS4085 [CAL8492599.1]
  MELAEGHAD_LOCUS12876 [CAL8502615.1]
  MELAEGHAD_LOCUS3855 [CAL8492341.1]
  MELAEGHAD_LOCUS22030 [CAL8513813.1]
  MELAEGHAD_LOCUS22070 [CAL8513853.1]
GT57
  MELAEGHAD_LOCUS19598 [CAL8510700.1]
  MELAEGHAD_LOCUS17048 [CAL8507655.1]
GT58
  MELAEGHAD_LOCUS5094 [CAL8493703.1]
GT59
  MELAEGHAD_LOCUS13414 [CAL8503434.1]
GT61
  MELAEGHAD_LOCUS7158 [CAL8495960.1]
  MELAEGHAD_LOCUS21333 [CAL8512847.1]
GT64
  MELAEGHAD_LOCUS4505 (fragment) [CAL8493090.1]
  MELAEGHAD_LOCUS5132 (fragment) [CAL8493741.1]
GT65
  MELAEGHAD_LOCUS2502 [CAL8490848.1]
GT66
  MELAEGHAD_LOCUS10724 [CAL8500173.1]
  MELAEGHAD_LOCUS21265 [CAL8512764.1]
  MELAEGHAD_LOCUS19403 [CAL8510505.1]
GT68
  MELAEGHAD_LOCUS12764 [CAL8502503.1]
GT76
  MELAEGHAD_LOCUS21106 [CAL8512605.1]
GT90
  MELAEGHAD_LOCUS16453 [CAL8506892.1]
GT92
  MELAEGHAD_LOCUS8634 [CAL8497744.1]
  MELAEGHAD_LOCUS15525 [CAL8505964.1]
  MELAEGHAD_LOCUS12111 (fragment) [CAL8501850.1]
  MELAEGHAD_LOCUS934 [CAL8489124.1]
  MELAEGHAD_LOCUS13267 (fragment) [CAL8503287.1]
GT98
  MELAEGHAD_LOCUS21529 [CAL8513110.1]
  MELAEGHAD_LOCUS10862 [CAL8500342.1]
  MELAEGHAD_LOCUS20170 [CAL8511424.1]
GT105
  MELAEGHAD_LOCUS3612 [CAL8492098.1]
  MELAEGHAD_LOCUS15555 [CAL8505994.1]
  MELAEGHAD_LOCUS4096 [CAL8492610.1]
  MELAEGHAD_LOCUS13211 [CAL8503231.1]
GT109
  MELAEGHAD_LOCUS381 [CAL8488571.1]
GT110
  MELAEGHAD_LOCUS3650 [CAL8492136.1]
GT117
  MELAEGHAD_LOCUS8899 [CAL8498009.1]
GTnc
  MELAEGHAD_LOCUS7042 [CAL8495826.1]
  MELAEGHAD_LOCUS3574 [CAL8492060.1]
  MELAEGHAD_LOCUS14941 [CAL8505178.1]
  MELAEGHAD_LOCUS14354 [CAL8504501.1]
  MELAEGHAD_LOCUS2335 [CAL8490677.1]
  MELAEGHAD_LOCUS7948 [CAL8496849.1]
PLnc
  MELAEGHAD_LOCUS8076 [CAL8496977.1]
  MELAEGHAD_LOCUS11808 [CAL8501429.1]
CE9
  MELAEGHAD_LOCUS6443 [CAL8495151.1]
CE20
  MELAEGHAD_LOCUS12271 (fragment) [CAL8502010.1]
AA3
  MELAEGHAD_LOCUS2309 [CAL8490651.1]
CBM20
  MELAEGHAD_LOCUS11195 [CAL8500816.1]
CBM21
  MELAEGHAD_LOCUS13291 [CAL8503311.1]
  MELAEGHAD_LOCUS2670 [CAL8491035.1]
  MELAEGHAD_LOCUS4054 [CAL8492568.1]
  MELAEGHAD_LOCUS2018 [CAL8490360.1]
  MELAEGHAD_LOCUS1280 [CAL8489470.1]
  MELAEGHAD_LOCUS8187 [CAL8497088.1]
  MELAEGHAD_LOCUS9425 [CAL8498665.1]
  MELAEGHAD_LOCUS6558 [CAL8495334.1]
  MELAEGHAD_LOCUS13736 [CAL8503756.1]
  MELAEGHAD_LOCUS15677 [CAL8506116.1]
CBM47
  MELAEGHAD_LOCUS18757 (fragment) [CAL8509749.1]
CBM48
  MELAEGHAD_LOCUS5078 [CAL8493687.1]
  MELAEGHAD_LOCUS17844 [CAL8508706.1]
  MELAEGHAD_LOCUS13738 [CAL8503758.1]
CBM48+GH13
  MELAEGHAD_LOCUS12689 [CAL8502428.1]
CBM50
  MELAEGHAD_LOCUS20604 [CAL8511979.1]
  MELAEGHAD_LOCUS21545 [CAL8513142.1]
CBM57
  MELAEGHAD_LOCUS17851 [CAL8508713.1]
CBMnc
  MELAEGHAD_LOCUS11712 [CAL8501333.1]

This is Melanogrammus aeglefinus.